23S rRNA modification in Aquiluna borgnonia 15G-AUS-rot

Genome GCF_013283855.1 (Actinomycetota); 2 of 12 orthologous groups present.

- RlmN, 23S rRNA A2503 and tRNA A37 adenine C2-methylase RlmN (COG0820; EC 2.1.1.192): HRU87_RS00435 (WP_173493015.1, 390 aa)
  (1) adenosine(2503) in 23S rRNA + 2 reduced [2Fe-2S]-[ferredoxin] + 2 S-adenosyl-L-methionine = 2-methyladenosine(2503) in 23S rRNA + 5'-deoxyadenosine + L-methionine + 2 oxidized [2Fe-2S]-[ferredoxin] + S-adenosyl-L-homocysteine. (2) adenosine(37) in tRNA + 2 reduced [2Fe-2S]-[ferredoxin] + 2 S-adenosyl-L-methionine = 2-methyladenosine(37) in tRNA + 5'-deoxyadenosine + L-methionine + 2 oxidized [2Fe-2S]-[ferredoxin] + S-adenosyl-L-homocysteine
- RluA, 23S rRNA- or tRNA-specific pseudouridine synthase RluA (COG0564; EC 5.4.99.28;EC 5.4.99.29): HRU87_RS04140 (WP_213086376.1, 311 aa)
  uridine(32) in tRNA = pseudouridine(32) in tRNA; uridine(746) in 23S rRNA = pseudouridine(746) in 23S rRNA
Not found in this genome: RlmE (COG0293), RlmF (COG3129), RlmH (COG1576), RlmJ (COG2961), RlmK (COG1092), RlmL (COG0116), RlmM (COG2933), RlhA (COG0826), MrnC (COG1939), YhaM (COG3481)
